Acetyl-CoA biosynthesis in Salimicrobium halophilum

Class: Metabolic intermediate biosynthesis. Proteins placed by automatic annotation (unreviewed entries).

Sub-pathway: acetyl-CoA from acetate
Step 1 of 2: acetate kinase (EC 2.7.2.1). Genes: ackA (SAMN04490247_2727, A0A1G8VIJ0)
  acetate + ATP = acetyl phosphate + ADP [RHEA:11352]
